A KEGG organism pathway
Organism: Brachypodium distachyon (stiff brome) (Eukaryotes > Plants > Monocots > Grass family)
The steps and any description are KEGG's general ones. This genome's genes are matched to them by orthology.

Interactions and regulation (reference wiring, genes placed by orthology):
  Key: -> activation, -| inhibition, => induced expression, =| repressed expression, --- binding, -+- dissociation, ..> indirect effect, -/- lost interaction, ... state change.
  Indole-3-acetate is linked to 100822026 [TIR1]/100822494 [AFB2_3]/100839342 [AFB2_3] and the complex of 100827405 [TMK] group (100827405 [TMK], 100844184 [TMK], 100844416 [TMK], 100846050 [TMK]) + 100830045 [ABP] (relation type not given)
  100822026 [TIR1]/100822494 [AFB2_3]/100839342 [AFB2_3] -| 100821380 [IAA] group (100821380 [IAA], 100822779 [IAA], 100823365 [IAA], 100823769 [IAA], 100823989 [IAA], 100824337 [IAA], 100827467 [IAA], 100828418 [IAA], 100828590 [IAA], 100829096 [IAA], 100831313 [IAA], 100831978 [IAA], 100832768 [IAA], 100833149 [IAA], 100833839 [IAA], 100833874 [IAA], 100833893 [IAA], 100833907 [IAA], 100833982 [IAA], 100834918 [IAA], 100835144 [IAA], 100839395 [IAA], 100841339 [IAA], 100841836 [IAA], 100844126 [IAA], 112268664 [IAA]) (ubiquitination)
  100821380 [IAA] group -+- 100823699 [ARF] group (100823699 [ARF], 100823758 [ARF], 100824752 [ARF], 100824778 [ARF], 100826105 [ARF], 100829021 [ARF], 100829904 [ARF], 100830217 [ARF], 100834181 [ARF], 100834193 [ARF], 100837546 [ARF], 100841363 [ARF], 100842100 [ARF], 100842263 [ARF], 100842577 [ARF], 100843055 [ARF])
  100823699 [ARF] group => 100821380 [IAA] group; 100820934 [GH3] group (100820934 [GH3], 100822593 [GH3], 100824783 [GH3], 100826517 [GH3], 100833271 [GH3], 100839043 [GH3], 100841725 [GH3], 100844662 [GH3]); 100820837 [SAUR] group (100820837 [SAUR], 100820882 [SAUR], 100820944 [SAUR], 100820959 [SAUR], 100821556 [SAUR], 100821615 [SAUR], 100821890 [SAUR], 100822175 [SAUR], 100822474 [SAUR], 100822488 [SAUR], 100822598 [SAUR], 100822800 [SAUR], 100822911 [SAUR], 100823406 [SAUR], 100823693 [SAUR], 100823937 [SAUR], 100825520 [SAUR], 100825828 [SAUR], 100825908 [SAUR], 100826508 [SAUR], 100826822 [SAUR], 100827849 [SAUR], 100827904 [SAUR], 100828255 [SAUR], 100828898 [SAUR], 100829717 [SAUR], 100833079 [SAUR], 100835827 [SAUR], 100836621 [SAUR], 100838318 [SAUR], 100838644 [SAUR], 100838791 [SAUR], 100838926 [SAUR], 100841069 [SAUR], 100841800 [SAUR], 100841888 [SAUR], 100842181 [SAUR], 100844624 [SAUR], 100845543 [SAUR], 100845647 [SAUR], 100845952 [SAUR], 100846166 [SAUR], 100846460 [SAUR], 104581620 [SAUR], 104583806 [SAUR], 104584290 [SAUR], 104585510 [SAUR], 106866729 [SAUR], 106866750 [SAUR], 112272478 [SAUR])
  100827405 [TMK] group -> 100823279 [PMA1] group (100823279 [PMA1], 100828641 [PMA1], 100829684 [PMA1], 100830974 [PMA1], 100831040 [PMA1], 100841001 [PMA1], 100844944 [PMA1], 100846063 [PMA1], 100846640 [PMA1]); 100821380 [IAA] group; 100843567 [MKK4_5]/100845371 [MKK4_5] (phosphorylation)
  100827405 [TMK] group -| 100824596 [TAA1]/100838076 [TAA1]; 100823313 [PP2C] group (100823313 [PP2C], 100823766 [PP2C], 100830931 [PP2C], 100832730 [PP2C], 100833036 [PP2C], 100834162 [PP2C], 100838998 [PP2C], 100846587 [PP2C], 100846802 [PP2C], 100846902 [PP2C]) (phosphorylation)
  100843567 [MKK4_5]/100845371 [MKK4_5] -> MPK3/MPK6 (phosphorylation)
  Zeatin/N6-(Delta2-Isopentenyl)-adenine/Dihydrozeatin is linked to 100824891 [AHK2_3_4]/100834755 [AHK2_3_4] (relation type not given)
  100824891 [AHK2_3_4]/100834755 [AHK2_3_4] -> 100824313 [AHP] group (100824313 [AHP], 100825195 [AHP], 100826811 [AHP], 100828495 [AHP], 100833386 [AHP], 100833566 [AHP], 100838084 [AHP], 104583257 [AHP]) (phosphorylation)
  100824313 [AHP] group -> 100821963 [ARR-B] group (100821963 [ARR-B], 100824670 [ARR-B], 100828175 [ARR-B], 100829000 [ARR-B], 100846210 [ARR-B], 104581378 [ARR-B], 104583068 [ARR-B], 104583164 [ARR-B]) (phosphorylation)
  100821963 [ARR-B] group => 100823631 [ARR-A] group (100823631 [ARR-A], 100825781 [ARR-A], 100830273 [ARR-A], 100830988 [ARR-A], 100834563 [ARR-A], 100839190 [ARR-A], 100840124 [ARR-A], 100843689 [ARR-A], 100843889 [ARR-A], 100845507 [ARR-A])
  Gibberellin A1/Gibberellin A4 is linked to 100840216 [GID1] (relation type not given)
  100840216 [GID1] -> 100837983 [DELLA]/100844941 [DELLA]
  100837983 [DELLA]/100844941 [DELLA] -+- 100828542 [PIF] group (100828542 [PIF], 100831206 [PIF], 100831583 [PIF], 100842568 [PIF], 100843929 [PIF], 100823250 [PIF3], 100844358 [PIF3]); 100821164 [SPT]/100834520 [SPT]
  100828542 [PIF] group =| 100833248 [GATA21_22]/100843667 [GATA21_22]
  100841148 [GID2] -| 100837983 [DELLA]/100844941 [DELLA] (ubiquitination)
  Abscisate is linked to 100821488 [PYL] group (100821488 [PYL], 100821542 [PYL], 100823175 [PYL], 100838842 [PYL], 100840898 [PYL], 100841628 [PYL], 100842766 [PYL], 100844369 [PYL], 100845504 [PYL]) (relation type not given)
  100821488 [PYL] group -| 100823313 [PP2C] group
  100823313 [PP2C] group -| 100823438 [SNRK2] group (100823438 [SNRK2], 100826573 [SNRK2], 100827011 [SNRK2], 100828370 [SNRK2], 100830593 [SNRK2], 100831269 [SNRK2], 100831909 [SNRK2], 100839347 [SNRK2], 100843625 [SNRK2], 106865379 [SNRK2]) (dephosphorylation)
  100823438 [SNRK2] group -> 100822382 [ABF] group (100822382 [ABF], 100825393 [ABF], 100825896 [ABF], 100827454 [ABF], 100831426 [ABF], 100833178 [ABF], 100834723 [ABF], 100836269 [ABF], 100836290 [ABF], 100836332 [ABF], 100841220 [ABF], 100841768 [ABF], 100845340 [ABF], 100846555 [ABF])
  Ethylene is linked to 100823426 [ETR] group (100823426 [ETR], 100824308 [ETR], 100828206 [ETR], 100833656 [ETR], 100834722 [ETR], 100839754 [ETR], 100840003 [ETR]) (relation type not given)
  100823426 [ETR] group -> 100825661 [CTR1]/100838916 [CTR1]
  100825661 [CTR1]/100838916 [CTR1] -| 100843567 [MKK4_5]/100845371 [MKK4_5] (indirect effect)
  100843567 [MKK4_5]/100845371 [MKK4_5] -> MPK6 (phosphorylation)
  MPK6 -> 100828216 [EIN2] (indirect effect)
  100828216 [EIN2] -> 100821424 [EIN3] group (100821424 [EIN3], 100839417 [EIN3], 100839437 [EIN3], 100839719 [EIN3], 100843739 [EIN3], 106866873 [EIN3])
  100821424 [EIN3] group -> 100830330 [ERF1]/100831169 [ERF1]/100840669 [ERF1]
  100826977 [EBF1_2]/100838452 [EBF1_2] -| 100821424 [EIN3] group (ubiquitination)
  Brassinolide is linked to 100825302 [BRI1]/100827955 [BRI1] (relation type not given)
  100825302 [BRI1]/100827955 [BRI1] -> 100824432 [BSK] group (100824432 [BSK], 100828308 [BSK], 100832106 [BSK], 100832569 [BSK], 100836465 [BSK]) (phosphorylation)
  100825302 [BRI1]/100827955 [BRI1] -+- 100830243 [BKI1]/104584231 [BKI1]
  (-)-Jasmonoyl-L-isoleucine is linked to 100825916 [COI-1]/100829997 [COI-1]/100845226 [COI-1] (relation type not given)
  100825916 [COI-1]/100829997 [COI-1]/100845226 [COI-1] -| 100821948 [JAZ] group (100821948 [JAZ], 100821983 [JAZ], 100825629 [JAZ], 100828261 [JAZ], 100828668 [JAZ], 100828942 [JAZ], 100829745 [JAZ], 100834439 [JAZ], 100834743 [JAZ], 100840384 [JAZ], 100844894 [JAZ], 100845206 [JAZ], 106865416 [JAZ]) (ubiquitination)
  100821948 [JAZ] group -+- 100836477 [MYC2]
  100822328 [ASK6_7_9]/100835733 [ASK6_7_9]/100841209 [ASK6_7_9] -| 100842420 [BZR1_2] (phosphorylation)
  100842420 [BZR1_2] => 100827599 [CYCD3]
  Salicylate is linked to 100820989 [NPR1] group (100820989 [NPR1], 100831525 [NPR1], 100832708 [NPR1], 100832726 [NPR1], 100836959 [NPR1]) (relation type not given)
  100820989 [NPR1] group -> 100820986 [TGA] group (100820986 [TGA], 100822409 [TGA], 100826021 [TGA], 100828688 [TGA], 100831675 [TGA], 100831857 [TGA], 100838328 [TGA], 100838650 [TGA], 100839004 [TGA], 100840197 [TGA], 100841317 [TGA], 100845150 [TGA], 100845620 [TGA], 100846847 [TGA], 106866669 [TGA])
  100820986 [TGA] group => 100845654 [PR1]/100846532 [PR1]/100846878 [PR1]
  100823012 [PSK] group (100823012 [PSK], 100839341 [PSK], 100842071 [PSK], 104581252 [PSK]) -> the complex of 100833639 [PSKR1]/100843797 [PSKR1]/100830483 [PSKR2] + 100823371 [CALM] group (100823371 [CALM], 100823858 [CALM], 100824018 [CALM], 100833425 [CALM], 100835472 [CALM], 100837560 [CALM], 100837869 [CALM], 100839997 [CALM], 100844210 [CALM], 100845728 [CALM])
  100833639 [PSKR1]/100843797 [PSKR1]/100830483 [PSKR2] -> 100821482 [CPK] group (100821482 [CPK], 100822134 [CPK], 100823208 [CPK], 100824051 [CPK], 100825663 [CPK], 100825822 [CPK], 100826115 [CPK], 100827293 [CPK], 100827610 [CPK], 100828288 [CPK], 100829466 [CPK], 100829491 [CPK], 100829934 [CPK], 100829958 [CPK], 100830491 [CPK], 100831655 [CPK], 100831748 [CPK], 100832077 [CPK], 100832481 [CPK], 100832489 [CPK], 100832654 [CPK], 100835577 [CPK], 100835784 [CPK], 100835847 [CPK], 100836186 [CPK], 100836316 [CPK], 100836450 [CPK], 100837127 [CPK], 100844141 [CPK], 100844542 [CPK], 100845265 [CPK], 100845939 [CPK])
  100833639 [PSKR1]/100843797 [PSKR1]/100830483 [PSKR2] -> 100839150 [CNGC17]/100845062 [CNGC17]/100846411 [CNGC17] via 3',5'-Cyclic GMP
  100821482 [CPK] group -> 100824429 [glnA] group (100824429 [glnA], 100837122 [glnA], 100842712 [glnA], 100845598 [glnA]) (phosphorylation)
  100839150 [CNGC17]/100845062 [CNGC17]/100846411 [CNGC17] is linked to Potassium cation (relation type not given)
  100839150 [CNGC17]/100845062 [CNGC17]/100846411 [CNGC17] -> 100823371 [CALM] group via Calcium cation
  100823371 [CALM] group -> 100823136 [YUCCA] group (100823136 [YUCCA], 100823224 [YUCCA], 100823954 [YUCCA], 100828878 [YUCCA], 100829475 [YUCCA], 100832029 [YUCCA], 100835258 [YUCCA], 100835457 [YUCCA], 100836070 [YUCCA], 100836237 [YUCCA], 100836541 [YUCCA], 100837162 [YUCCA], 100837373 [YUCCA], 100839448 [YUCCA], 100839609 [YUCCA], 100845109 [YUCCA])
  100833639 [PSKR1]/100843797 [PSKR1]/100830483 [PSKR2] --- 100823279 [PMA1] group
  100823279 [PMA1] group is linked to H+ (relation type not given)

Genes:
  100821781: auxin transporter-like protein 3 [K13946]
  100835087: auxin transporter-like protein 1 [K13946]
  100840134: auxin transporter-like protein 3 [K13946]
  100821380: auxin-responsive protein IAA23 [K14484]
  100822779: auxin-responsive protein IAA27 isoform X1 [K14484]
  100823365: auxin-responsive protein IAA18 [K14484]
  100823769: auxin-responsive protein IAA6 isoform X2 [K14484]
  100823989: auxin-responsive protein IAA7 [K14484]
  100824337: auxin-responsive protein IAA31 [K14484]
  100827467: auxin-responsive protein IAA19 [K14484]
  100828418: auxin-responsive protein IAA14 [K14484]
  100828590: auxin-responsive protein IAA4 isoform X1 [K14484]
  100829096: auxin-responsive protein IAA1 [K14484]
  100831313: auxin-responsive protein IAA12 [K14484]
  100831978: auxin-responsive protein IAA24 [K14484]
  100832768: auxin-responsive protein IAA16 isoform X1 [K14484]
  100833149: auxin-responsive protein IAA30 [K14484]
  100833839: auxin-responsive protein IAA30 [K14484]
  100833874: auxin-responsive protein IAA3 [K14484]
  100833893: auxin-responsive protein IAA10 [K14484]
  100833907: auxin-responsive protein IAA9 [K14484]
  100833982: auxin-responsive protein IAA2 [K14484]
  100834918: auxin-responsive protein IAA5 [K14484]
  100835144: auxin-responsive protein IAA26 [K14484]
  100839395: auxin-responsive protein IAA17 [K14484]
  100841339: auxin-responsive protein IAA25 isoform X1 [K14484]
  100841836: auxin-responsive protein IAA15 [K14484]
  100844126: auxin-responsive protein IAA13 [K14484]
  112268664: putative auxin-responsive protein IAA29 [K14484]
  100822026: transport inhibitor response 1-like protein Os05g0150500 [K14485]
  100822494: transport inhibitor response 1-like protein Os04g0395600 [K27740]
  100839342: transport inhibitor response 1-like protein Os11g0515500 [K27740]
  100823699: auxin response factor 23 isoform X1 [K14486]
  100823758: auxin response factor 15 [K14486]
  100824752: auxin response factor 11 isoform X1 [K14486]
  100824778: auxin response factor 18 [K14486]
  100826105: auxin response factor 9 [K14486]
  100829021: auxin response factor 6 isoform X1 [K14486]
  100829904: auxin response factor 2 [K14486]
  100830217: auxin response factor 22 [K14486]
  100834181: auxin response factor 4 [K14486]
  100834193: auxin response factor 14 isoform X2 [K14486]
  100837546: auxin response factor 17 isoform X1 [K14486]
  100841363: auxin response factor 24 [K14486]
  100842100: auxin response factor 12 isoform X2 [K14486]
  100842263: auxin response factor 7 [K14486]
  100842577: auxin response factor 8 [K14486]
  100843055: auxin response factor 3 [K14486]
  100820934: probable indole-3-acetic acid-amido synthetase GH3.13 [K14487]
  100822593: LOW QUALITY PROTEIN: probable indole-3-acetic acid-amido synthetase GH3.7 [K14487]
  100824783: probable indole-3-acetic acid-amido synthetase GH3.1 [K14487]
  100826517: probable indole-3-acetic acid-amido synthetase GH3.8 [K14487]
  100833271: probable indole-3-acetic acid-amido synthetase GH3.2 [K14487]
  100839043: probable indole-3-acetic acid-amido synthetase GH3.11 isoform X1 [K14487]
  100841725: probable indole-3-acetic acid-amido synthetase GH3.4 [K14487]
  100820837: indole-3-acetic acid-induced protein ARG7 [K14488]
  100820882: auxin-induced protein 15A [K14488]
  100820944: auxin-responsive protein SAUR36 [K14488]
  100820959: auxin-responsive protein SAUR36 [K14488]
  100821556: auxin-responsive protein SAUR36 [K14488]
  100821615: auxin-induced protein 15A [K14488]
  100821890: auxin-responsive protein SAUR50 [K14488]
  100822175: auxin-responsive protein SAUR36 [K14488]
  100822474: auxin-responsive protein SAUR36 [K14488]
  100822488: auxin-responsive protein SAUR36 [K14488]
  100822598: auxin-responsive protein SAUR71 [K14488]
  100822800: auxin-responsive protein SAUR36 [K14488]
  100822911: auxin-responsive protein SAUR36-like [K14488]
  100823406: auxin-responsive protein SAUR36 [K14488]
  100823693: auxin-induced protein X15 [K14488]
  100823937: auxin-responsive protein SAUR19 [K14488]
  100825520: auxin-induced protein X15 [K14488]
  100825828: auxin-induced protein 15A [K14488]
  100825908: uncharacterized protein LOC100825908 [K14488]
  100826508: indole-3-acetic acid-induced protein ARG7 [K14488]
  100826822: indole-3-acetic acid-induced protein ARG7 [K14488]
  100827849: auxin-responsive protein SAUR36 [K14488]
  100827904: auxin-responsive protein SAUR32 [K14488]
  100828255: auxin-responsive protein SAUR50 [K14488]
  100828898: auxin-induced protein 15A [K14488]
  100829717: auxin-responsive protein SAUR32 [K14488]
  100833079: auxin-responsive protein SAUR36 [K14488]
  100835827: auxin-responsive protein SAUR71 [K14488]
  100836621: auxin-responsive protein SAUR32 [K14488]
  100838318: auxin-responsive protein SAUR36 [K14488]
  100838644: auxin-responsive protein SAUR36 [K14488]
  100838791: auxin-responsive protein SAUR71 [K14488]
  100838926: auxin-responsive protein SAUR36-like [K14488]
  100841069: auxin-responsive protein SAUR50 [K14488]
  100841800: auxin-responsive protein SAUR71 [K14488]
  100841888: auxin-responsive protein SAUR71 [K14488]
  100842181: auxin-responsive protein SAUR71 [K14488]
  100844624: auxin-responsive protein SAUR36 [K14488]
  100845543: auxin-responsive protein SAUR36 [K14488]
  100845647: auxin-responsive protein SAUR71 [K14488]
  100845952: auxin-responsive protein SAUR72 [K14488]
  100846166: auxin-responsive protein SAUR36 [K14488]
  100846460: auxin-responsive protein SAUR36 [K14488]
  104581620: auxin-responsive protein SAUR36 [K14488]
  104583806: auxin-responsive protein SAUR32 [K14488]
  104584290: auxin-responsive protein SAUR32 [K14488]
  104585510: auxin-induced protein X10A [K14488]
  106866729: auxin-responsive protein SAUR36 [K14488]
  106866750: auxin-responsive protein SAUR36 [K14488]
  112272478: auxin-responsive protein SAUR36-like [K14488]
  100830045: auxin-binding protein 4 [K27415]
  100827405: receptor-like kinase TMK4 [K00924; EC 2.7.11.1]
  100844184: receptor protein kinase TMK1 [K00924; EC 2.7.11.1]
  100844416: receptor protein kinase TMK1 [K00924; EC 2.7.11.1]
  100846050: receptor-like kinase TMK3 [K00924; EC 2.7.11.1]
  100843567: mitogen-activated protein kinase kinase 5 [K13413; EC 2.7.12.2]
  100845371: mitogen-activated protein kinase kinase 5 [K13413; EC 2.7.12.2]
  MPK3 (100837420): uncharacterized protein LOC100837420 [K20536; EC 2.7.11.24]
  MPK6 (100834779): uncharacterized protein LOC100834779 [K14512; EC 2.7.11.24]
  100824596: L-tryptophan--pyruvate aminotransferase 1 [K16903; EC 2.6.1.99]
  100838076: uncharacterized protein LOC100838076 [K16903; EC 2.6.1.99]
  100823313: probable protein phosphatase 2C 68 [K14497; EC 3.1.3.16]
  100823766: probable protein phosphatase 2C 6 [K14497; EC 3.1.3.16]
  100830931: probable protein phosphatase 2C 50 [K14497; EC 3.1.3.16]
  100832730: probable protein phosphatase 2C 37 [K14497; EC 3.1.3.16]
  100833036: probable protein phosphatase 2C 37 [K14497; EC 3.1.3.16]
  100834162: probable protein phosphatase 2C 30 [K14497; EC 3.1.3.16]
  100838998: probable protein phosphatase 2C 8 [K14497; EC 3.1.3.16]
  100846587: probable protein phosphatase 2C 9 [K14497; EC 3.1.3.16]
  100846802: probable protein phosphatase 2C 53 [K14497; EC 3.1.3.16]
  100846902: probable protein phosphatase 2C 51 [K14497; EC 3.1.3.16]
  100823279: ATPase 2, plasma membrane-type [K01535; EC 7.1.2.1]
  100828641: plasma membrane ATPase 1 [K01535; EC 7.1.2.1]
  100829684: ATPase 6, plasma membrane-type isoform X1 [K01535; EC 7.1.2.1]
  100830974: ATPase 10, plasma membrane-type [K01535; EC 7.1.2.1]
  100831040: ATPase 8, plasma membrane-type [K01535; EC 7.1.2.1]
  100841001: plasma membrane ATPase 1 [K01535; EC 7.1.2.1]
  100844944: plasma membrane ATPase 1 [K01535; EC 7.1.2.1]
  100846063: plasma membrane ATPase [K01535; EC 7.1.2.1]
  100846640: plasma membrane ATPase 3 isoform X1 [K01535; EC 7.1.2.1]
  100824891: probable histidine kinase 3 [K14489; EC 2.7.13.3]
  100834755: probable histidine kinase 4 [K14489; EC 2.7.13.3]
  100824313: histidine-containing phosphotransfer protein 1 [K14490]
  100825195: pseudo histidine-containing phosphotransfer protein 5 isoform X1 [K14490]
  100826811: histidine-containing phosphotransfer protein 2 [K14490]
  100828495: pseudo histidine-containing phosphotransfer protein 1 isoform X1 [K14490]
  100833386: pseudo histidine-containing phosphotransfer protein 2 isoform X3 [K14490]
  100833566: histidine-containing phosphotransfer protein 1 [K14490]
  100838084: histidine-containing phosphotransfer protein 1 [K14490]
  104583257: histidine-containing phosphotransfer protein 2 [K14490]
  100821963: two-component response regulator ORR21 [K14491]
  100824670: two-component response regulator ORR26 isoform X1 [K14491]
  100828175: two-component response regulator ORR22 [K14491]
  100829000: two-component response regulator ORR23 [K14491]
  100846210: two-component response regulator ORR24 [K14491]
  104581378: two-component response regulator ORR24 [K14491]
  104583068: two-component response regulator ARR14 [K14491]
  104583164: two-component response regulator ARR11 [K14491]
  100823631: two-component response regulator ORR5 [K14492]
  100825781: two-component response regulator ORR5 isoform X2 [K14492]
  100830273: two-component response regulator ORR1 [K14492]
  100830988: two-component response regulator ORR9 isoform X2 [K14492]
  100834563: two-component response regulator ORR6 [K14492]
  100839190: two-component response regulator ORR4 [K14492]
  100840124: two-component response regulator ORR12 [K14492]
  100843689: two-component response regulator ORR2 [K14492]
  100843889: two-component response regulator ORR3 [K14492]
  100845507: two-component response regulator ORR11 [K14492]
  100840216: gibberellin receptor GID1 [K14493; EC 3.-.-.-]
  100841148: F-box protein GID2 [K14495]
  100837983: DELLA protein SLR1 [K14494]
  100844941: DELLA protein SLN1 [K14494]
  100821164: transcription factor SPATULA [K28361]
  100834520: transcription factor SPATULA isoform X3 [K28361]
  100828542: transcription factor PIF1 [K16189]
  100831206: transcription factor PIF4 isoform X1 [K16189]
  100831583: transcription factor PIF5 isoform X1 [K16189]
  100842568: transcription factor UNE10 [K16189]
  100843929: transcription factor PIF1 isoform X1 [K16189]
  100823250: transcription factor APG [K12126]
  100844358: transcription factor APG [K12126]
  100833248: GATA transcription factor 21 [K28360]
  100843667: putative GATA transcription factor 22 [K28360]
  100821488: abscisic acid receptor PYL4 [K14496]
  100821542: abscisic acid receptor PYL4 [K14496]
  100823175: abscisic acid receptor PYL2 [K14496]
  100838842: abscisic acid receptor PYL4 [K14496]
  100840898: abscisic acid receptor PYL2 [K14496]
  100841628: abscisic acid receptor PYL4 [K14496]
  100842766: abscisic acid receptor PYL8 [K14496]
  100844369: abscisic acid receptor PYL8 [K14496]
  100845504: abscisic acid receptor PYR1 [K14496]
  100823438: serine/threonine-protein kinase SAPK2 [K14498; EC 2.7.11.1]
  100826573: serine/threonine-protein kinase SAPK3 isoform X2 [K14498; EC 2.7.11.1]
  100827011: serine/threonine-protein kinase SAPK8 [K14498; EC 2.7.11.1]
  100828370: serine/threonine-protein kinase SAPK4 [K14498; EC 2.7.11.1]
  100830593: serine/threonine-protein kinase SAPK10 [K14498; EC 2.7.11.1]
  100831269: serine/threonine-protein kinase SAPK7-like [K14498; EC 2.7.11.1]
  100831909: serine/threonine-protein kinase SAPK7 [K14498; EC 2.7.11.1]
  100839347: serine/threonine-protein kinase SAPK9 [K14498; EC 2.7.11.1]
  100843625: serine/threonine-protein kinase SAPK5-like [K14498; EC 2.7.11.1]
  106865379: abscisic acid-inducible protein kinase [K14498; EC 2.7.11.1]
  100822382: ABSCISIC ACID-INSENSITIVE 5-like protein 5 [K14432]
  100825393: bZIP transcription factor 12 isoform X2 [K14432]
  100825896: bZIP transcription factor 46 [K14432]
  100827454: ABSCISIC ACID-INSENSITIVE 5-like protein 2 [K14432]
  100831426: ABSCISIC ACID-INSENSITIVE 5-like protein 1 [K14432]
  100833178: bZIP transcription factor 23 isoform X1 [K14432]
  100834723: protein FD [K14432]
  100836269: bZIP transcription factor TRAB1 [K14432]
  100836290: bZIP transcription factor TRAB1 isoform X1 [K14432]
  100836332: bZIP transcription factor 12 [K14432]
  100841220: ABSCISIC ACID-INSENSITIVE 5-like protein 2 [K14432]
  100841768: ABSCISIC ACID-INSENSITIVE 5-like protein 2 [K14432]
  100845340: bZIP transcription factor TRAB1 [K14432]
  100846555: ABSCISIC ACID-INSENSITIVE 5-like protein 2 [K14432]
  100823426: probable ethylene response sensor 1 [K14509; EC 2.7.13.-]
  100824308: ethylene receptor 3 [K14509; EC 2.7.13.-]
  100828206: ethylene receptor 4 [K14509; EC 2.7.13.-]
  100833656: ethylene receptor 2 [K14509; EC 2.7.13.-]
  100834722: ethylene receptor 4 [K14509; EC 2.7.13.-]
  100839754: probable ethylene response sensor 1 [K14509; EC 2.7.13.-]
  100840003: probable ethylene response sensor 2 [K14509; EC 2.7.13.-]
  100825661: uncharacterized protein LOC100825661 [K14510; EC 2.7.11.1]
  100838916: serine/threonine-protein kinase CTR1 isoform X1 [K14510; EC 2.7.11.1]
  100828216: protein ETHYLENE-INSENSITIVE 2 [K14513]
  100821424: ETHYLENE INSENSITIVE 3-like 3 protein [K14514]
  100839417: ETHYLENE INSENSITIVE 3-like 5 protein [K14514]
  100839437: ETHYLENE INSENSITIVE 3-like 1 protein [K14514]
  100839719: ETHYLENE INSENSITIVE 3-like 5 protein [K14514]
  100843739: ETHYLENE INSENSITIVE 3-like 5 protein [K14514]
  106866873: ETHYLENE INSENSITIVE 3-like 3 protein [K14514]
  100826977: EIN3-binding F-box protein 1 [K14515]
  100838452: EIN3-binding F-box protein 1 [K14515]
  100830330: ethylene-responsive transcription factor ERF094 [K14516]
  100831169: ethylene-responsive transcription factor ERF037-like [K14516]
  100840669: ethylene-responsive transcription factor 1B [K14516]
  100825302: brassinosteroid LRR receptor kinase BRI1 [K13415; EC 2.7.10.1, 2.7.11.1]
  100827955: brassinosteroid LRR receptor kinase BRI1 [K13415; EC 2.7.10.1, 2.7.11.1]
  100830243: probable BRI1 kinase inhibitor 1 [K14499]
  104584231: probable BRI1 kinase inhibitor 1 [K14499]
  100824432: serine/threonine-protein kinase BSK1-2 [K14500; EC 2.7.11.1]
  100828308: serine/threonine-protein kinase BSK1-2 [K14500; EC 2.7.11.1]
  100832106: probable serine/threonine-protein kinase BSK3 [K14500; EC 2.7.11.1]
  100832569: serine/threonine-protein kinase BSK2 [K14500; EC 2.7.11.1]
  100836465: probable serine/threonine-protein kinase BSK3 [K14500; EC 2.7.11.1]
  100822328: shaggy-related protein kinase GSK2 [K14502; EC 2.7.11.1]
  100835733: shaggy-related protein kinase eta [K14502; EC 2.7.11.1]
  100841209: shaggy-related protein kinase GSK1 [K14502; EC 2.7.11.1]
  100842420: protein BZR1 homolog 1 [K14503]
  100827599: cyclin-D3-2 [K14505]
  100821807: jasmonic acid-amido synthetase JAR1 [K14506; EC 6.3.2.52]
  100844662: jasmonic acid-amido synthetase JAR2 [K14487, K14506; EC 6.3.2.52]
  100825916: coronatine-insensitive protein homolog 1b isoform X2 [K13463]
  100829997: coronatine-insensitive protein homolog 1a [K13463]
  100845226: coronatine-insensitive protein homolog 2 [K13463]
  100821948: protein TIFY 6a [K13464]
  100821983: protein TIFY 9 [K13464]
  100825629: protein TIFY 11e [K13464]
  100828261: protein TIFY 11c [K13464]
  100828668: protein TIFY 10b isoform X1 [K13464]
  100828942: protein TIFY 6b isoform X2 [K13464]
  100829745: protein TIFY 10c [K13464]
  100834439: protein TIFY 11b [K13464]
  100834743: protein TIFY 11a [K13464]
  100840384: protein TIFY 3 isoform X2 [K13464]
  100844894: protein TIFY 11d isoform X2 [K13464]
  100845206: protein TIFY 10b [K13464]
  106865416: protein TIFY 11e [K13464]
  100836477: transcription factor MYC2 [K13422]
  100820989: BTB/POZ domain and ankyrin repeat-containing protein NPR1 [K14508]
  100831525: BTB/POZ domain and ankyrin repeat-containing protein NPR5 [K14508]
  100832708: BTB/POZ domain and ankyrin repeat-containing protein NH5.2 [K14508]
  100832726: BTB/POZ domain and ankyrin repeat-containing protein NPR3 [K14508]
  100836959: BTB/POZ domain and ankyrin repeat-containing protein NPR2 [K14508]
  100820986: transcription factor HBP-1b(c1) [K14431]
  100822409: transcription factor TGA2.1 [K14431]
  100826021: transcription factor TGAL1 [K14431]
  100828688: transcription factor TGAL5 isoform X10 [K14431]
  100831675: transcription factor TGA2.2 isoform X1 [K14431]
  100831857: transcription factor HBP-1b(c38) isoform X1 [K14431]
  100838328: transcription factor TGAL4 isoform X1 [K14431]
  100838650: transcription factor TGAL3 [K14431]
  100839004: transcription factor TGAL9 isoform X1 [K14431]
  100840197: transcription factor LG2 isoform X1 [K14431]
  100841317: transcription factor HBP-1b(c38) [K14431]
  100845150: transcription factor TGAL6 [K14431]
  100845620: transcription factor TGAL7 [K14431]
  100846847: transcription factor TGA2.2 isoform X1 [K14431]
  106866669: transcription factor TGAL10 [K14431]
  100845654: pathogenesis-related protein 1 [K13449]
  100846532: pathogenesis-related protein 1 [K13449]
  100846878: pathogenesis-related protein PRB1-3 [K13449]
  100823012: phytosulfokines 2 isoform X1 [K27627]
  100839341: phytosulfokines [K27627]
  100842071: phytosulfokines 4 [K27627]
  104581252: phytosulfokines 4 [K27627]
  100833639: phytosulfokine receptor 1 [K27625; EC 2.7.11.1, 4.6.1.2]
  100843797: phytosulfokine receptor 1 [K27625; EC 2.7.11.1, 4.6.1.2]
  100830483: phytosulfokine receptor 2 [K27626; EC 2.7.11.1]
  100823371: calmodulin [K02183]
  100823858: calmodulin-3 [K02183]
  100824018: neo-calmodulin [K02183]
  100833425: calmodulin isoform X1 [K02183]
  100835472: calmodulin-like protein 4 [K02183]
  100837560: calmodulin [K02183]
  100837869: probable calcium-binding protein CML9 [K02183]
  100839997: calmodulin-3 [K02183]
  100844210: probable calcium-binding protein CML45 [K02183]
  100845728: calmodulin [K02183]
  100821482: calcium-dependent protein kinase 2 [K13412; EC 2.7.11.1]
  100822134: calcium-dependent protein kinase 21 [K13412; EC 2.7.11.1]
  100823208: calcium-dependent protein kinase 9 [K13412; EC 2.7.11.1]
  100824051: calcium-dependent protein kinase 19 isoform X1 [K13412; EC 2.7.11.1]
  100825663: calcium-dependent protein kinase 29 [K13412; EC 2.7.11.1]
  100825822: calcium-dependent protein kinase 5 [K13412; EC 2.7.11.1]
  100826115: calcium-dependent protein kinase 3 isoform X2 [K13412; EC 2.7.11.1]
  100827293: CDPK-related kinase 3 isoform X1 [K13412; EC 2.7.11.1]
  100827610: calcium-dependent protein kinase 11 [K13412; EC 2.7.11.1]
  100828288: calcium-dependent protein kinase 15 isoform X1 [K13412; EC 2.7.11.1]
  100829466: calcium-dependent protein kinase 20 [K13412; EC 2.7.11.1]
  100829491: calcium-dependent protein kinase 16 [K13412; EC 2.7.11.1]
  100829934: calcium-dependent protein kinase 18 [K13412; EC 2.7.11.1]
  100829958: calcium-dependent protein kinase 22 [K13412; EC 2.7.11.1]
  100830491: calcium-dependent protein kinase 12 [K13412; EC 2.7.11.1]
  100831655: calcium-dependent protein kinase 4 isoform X2 [K13412; EC 2.7.11.1]
  100831748: calcium-dependent protein kinase 23 [K13412; EC 2.7.11.1]
  100832077: calcium-dependent protein kinase 7 isoform X2 [K13412; EC 2.7.11.1]
  100832481: calcium-dependent protein kinase 27-like [K13412; EC 2.7.11.1]
  100832489: calcium-dependent protein kinase 25 [K13412; EC 2.7.11.1]
  100832654: calcium-dependent protein kinase 6 [K13412; EC 2.7.11.1]
  100835577: calcium-dependent protein kinase 24 [K13412; EC 2.7.11.1]
  100835784: calcium-dependent protein kinase 28 [K13412; EC 2.7.11.1]
  100835847: calcium-dependent protein kinase 1 [K13412; EC 2.7.11.1]
  100836186: calcium-dependent protein kinase 17 [K13412; EC 2.7.11.1]
  100836316: CDPK-related kinase 3 [K13412; EC 2.7.11.1]
  100836450: calcium-dependent protein kinase 2 [K13412; EC 2.7.11.1]
  100837127: calcium-dependent protein kinase 25 [K13412; EC 2.7.11.1]
  100844141: calcium-dependent protein kinase 13 [K13412; EC 2.7.11.1]
  100844542: calcium/calmodulin-dependent serine/threonine-protein kinase 1 [K13412; EC 2.7.11.1]
  100845265: CDPK-related kinase 5 [K13412; EC 2.7.11.1]
  100845939: calcium-dependent protein kinase 8 [K13412; EC 2.7.11.1]
  100824429: glutamine synthetase cytosolic isozyme 1-2 [K01915; EC 6.3.1.2]
  100837122: glutamine synthetase cytosolic isozyme 1-3 [K01915; EC 6.3.1.2]
  100842712: glutamine synthetase, chloroplastic [K01915; EC 6.3.1.2]
  100845598: glutamine synthetase cytosolic isozyme 1-1 [K01915; EC 6.3.1.2]
  100839150: cyclic nucleotide-gated ion channel 17 [K27629]
  100845062: cyclic nucleotide-gated ion channel 17 [K27629]
  100846411: cyclic nucleotide-gated ion channel 17 [K27629]
  100823136: probable indole-3-pyruvate monooxygenase YUCCA9 isoform X2 [K11816; EC 1.14.13.168]
  100823224: probable indole-3-pyruvate monooxygenase YUCCA5 [K11816; EC 1.14.13.168]
  100823954: probable indole-3-pyruvate monooxygenase YUCCA7 [K11816; EC 1.14.13.168]
  100828878: probable indole-3-pyruvate monooxygenase YUCCA11 [K11816; EC 1.14.13.168]
  100829475: probable indole-3-pyruvate monooxygenase YUCCA11 [K11816; EC 1.14.13.168]
  100832029: indole-3-pyruvate monooxygenase YUCCA2 [K11816; EC 1.14.13.168]
  100835258: probable indole-3-pyruvate monooxygenase YUCCA10 [K11816; EC 1.14.13.168]
  100835457: probable indole-3-pyruvate monooxygenase YUCCA10 [K11816; EC 1.14.13.168]
  100836070: probable indole-3-pyruvate monooxygenase YUCCA10 [K11816; EC 1.14.13.168]
  100836237: probable indole-3-pyruvate monooxygenase YUCCA10 [K11816; EC 1.14.13.168]
  100836541: probable indole-3-pyruvate monooxygenase YUCCA10 [K11816; EC 1.14.13.168]
  100837162: probable indole-3-pyruvate monooxygenase YUCCA10 [K11816; EC 1.14.13.168]
  100837373: probable indole-3-pyruvate monooxygenase YUCCA4 isoform X2 [K11816; EC 1.14.13.168]
  100839448: probable indole-3-pyruvate monooxygenase YUCCA8 [K11816; EC 1.14.13.168]
  100839609: indole-3-pyruvate monooxygenase YUCCA2 [K11816; EC 1.14.13.168]
  100845109: indole-3-pyruvate monooxygenase YUCCA6 [K11816; EC 1.14.13.168]
  100826371: U-box domain-containing protein 12 [K27628; EC 2.3.2.27]
  100831702: protein spotted leaf 11 [K27628; EC 2.3.2.27]
  100840368: protein spotted leaf 11 [K27628; EC 2.3.2.27]

The pathway described above: Plant hormone signal transduction - Brachypodium distachyon (stiff brome)
KEGG pathway bdi04075
Class: Environmental Information Processing > Signal transduction
